RNA processing > pre-mRNA splicing > spliceosome-associated non-snRNP factor activities > splicing factor (RS31/40/41)
Magnolia biondii, MapMan bin assignment (PLAZA 5.0)

Identifier: 16.2.6.3
Parent bin: RNA processing > pre-mRNA splicing > spliceosome-associated non-snRNP factor activities

Genes assigned to this bin (3):
- MBI04_g39650_MAGBIO
- MBI04_g06925_MAGBIO
- MBI12_g03907_MAGBIO
